N-acetylmuramate degradation in Imtechella halotolerans K1

Class: Amino-sugar metabolism. Proteins placed by automatic annotation (unreviewed entries).

Member: N-acetylmuramic acid 6-phosphate etherase (EC 4.2.1.126). Genes: murQ (W5A_06500, I0WFN2)
  N-acetyl-D-muramate 6-phosphate + H2O = N-acetyl-D-glucosamine 6-phosphate + (R)-lactate [RHEA:26410]
